Fatty acid biosynthesis in Francisella noatunensis subsp. orientalis (strain Toba 04)
Subsystem of Path2Models BMID000000142311, a genome-scale metabolic model of Francisella noatunensis subsp. orientalis (strain Toba 04). It holds 44 reactions and 18 genes.
The model assigns no subsystems; reactions are grouped by the KEGG pathway of their KEGG reaction, so a group may be only a fragment of its pathway. Arrows are two-way because the pipeline did not curate directions.

1. R07765 (MNXR1839_i), EC 1.3.1.93
   H(+) + NADH(2-) + (2E)-Octadecenoyl-[acp] <=> Octadecanoyl-[acyl-carrier protein] + NAD(+)  (intracellular)
   Genes: OOM_1600
   KEGG R07765

2. Acyl-[acyl-carrier-protein],hydrogen-donor:oxygen oxidoreductase (MNXR59480_i), EC 1.14.19.2
   Oleoyl-[acyl-carrier protein] + 2 H2O + an oxidized electron acceptor <=> Octadecanoyl-[acyl-carrier protein] + AH2 + dioxygen  (intracellular)
   Genes: OOM_0637
   KEGG R03370

3. Hexadecanoyl-[acyl-carrier protein]:malonyl-CoA C-acyltransferase(decarboxylating, oxoacyl- and enoyl-reducing) (MNXR1835_i), EC 1.3.1.9, 2.3.1.86
   H(+) + NADH(2-) + trans-Hexadec-2-enoyl-[acp] <=> NAD(+) + palmitoyl-[acyl-carrier protein]  (intracellular)
   Genes: OOM_1600
   KEGG R04969

4. R07762 (MNXR36453_i), EC 2.3.1.179, 2.3.1.199, 2.3.1.41
   CO(2) + 3-Oxostearoyl-[acp] + holo-[acyl-carrier protein] <=> carboxyacetyl-[acyl-carrier protein] + palmitoyl-[acyl-carrier protein]  (intracellular)
   Genes: OOM_0681 or OOM_0913 or OOM_0678
   KEGG R07762

5. Hexadecanoyl-[acyl-carrier protein:malonyl-CoA C-acyltransferase(decarboxylating, oxoacyl- and enoyl-reducing and thioester-hydrolysing) (MNXR1836_i), EC 1.3.1.10, 2.3.1.85
   H(+) + trans-Hexadec-2-enoyl-[acp] + NADPH <=> NADP(+) + palmitoyl-[acyl-carrier protein]  (intracellular)
   Genes: OOM_1600
   KEGG R04970

6. R07763 (MNXR192_i), EC 1.1.1.100
   H(+) + 3-Oxostearoyl-[acp] + NADPH <=> 3-Hydroxyoctadecanoyl-[acp] + NADP(+)  (intracellular)
   Genes: OOM_0680 or OOM_0818 or OOM_0915
   KEGG R07763

7. R07764 (MNXR148_i), EC 4.2.1.134
   H2O + (2E)-Octadecenoyl-[acp] <=> 3-Hydroxyoctadecanoyl-[acp]  (intracellular)
   Genes: OOM_0745
   KEGG R07764

8. (3R)-3-Hydroxypalmitoyl-[acyl-carrier-protein]:NADP+ oxidoreductase (MNXR190_i), EC 1.1.1.100, 2.3.1.85, 2.3.1.86
   H(+) + 3-oxopalmitoyl-[acyl-carrier protein] + NADPH <=> (3R)-3-Hydroxypalmitoyl-[acyl-carrier protein] + NADP(+)  (intracellular)
   Genes: OOM_0680 or OOM_0818 or OOM_0915
   KEGG R04543

9. (3R)-3-Hydroxypalmitoyl-[acyl-carrier-protein] hydro-lyase (MNXR146_i), EC 2.3.1.85, 2.3.1.86, 4.2.1.59, 4.2.1.61
   H2O + trans-Hexadec-2-enoyl-[acp] <=> (3R)-3-Hydroxypalmitoyl-[acyl-carrier protein]  (intracellular)
   Genes: OOM_0745
   KEGG R04544

10. (3R)-3-Hydroxytetradecanoyl-[acyl-carrier-protein]:NADP+ oxidoreductase (MNXR188_i), EC 1.1.1.100, 2.3.1.85, 2.3.1.86
   H(+) + 3-Oxotetradecanoyl-[acp] + NADPH <=> (3R)-3-Hydroxytetradecanoyl-[acyl-carrier protein] + NADP(+)  (intracellular)
   Genes: OOM_0680 or OOM_0818 or OOM_0915
   KEGG R04566

11. (3R)-3-Hydroxypalmitoyl-[acyl-carrier-protein] hydro-lyase (MNXR144_i), EC 2.3.1.85, 2.3.1.86, 4.2.1.59, 4.2.1.61
   H2O + trans-Tetradec-2-enoyl-[acp] <=> (3R)-3-Hydroxytetradecanoyl-[acyl-carrier protein]  (intracellular)
   Genes: OOM_0745
   KEGG R04568

12. (3R)-3-Hydroxydodecanoyl-[acyl-carrier-protein]:NADP+ oxidoreductase (MNXR186_i), EC 1.1.1.100, 2.3.1.85, 2.3.1.86
   H(+) + 3-Oxododecanoyl-[acp] + NADPH <=> (R)-3-Hydroxydodecanoyl-[acp] + NADP(+)  (intracellular)
   Genes: OOM_0680 or OOM_0818 or OOM_0915
   KEGG R04964

13. (3R)-3-Hydroxybutanoyl-[acyl-carrier-protein] hydro-lyase (MNXR142_i), EC 2.3.1.85, 2.3.1.86, 4.2.1.58, 4.2.1.59, 4.2.1.60, 4.2.1.61
   H2O + trans-Dodec-2-enoyl-[acp] <=> (R)-3-Hydroxydodecanoyl-[acp]  (intracellular)
   Genes: OOM_0745
   KEGG R04965

14. (3R)-3-Hydroxydecanoyl-[acyl-carrier-protein]:NADP+ oxidoreductase (MNXR185_i), EC 1.1.1.100, 2.3.1.85, 2.3.1.86
   H(+) + 3-Oxodecanoyl-[acp] + NADPH <=> (3R)-3-Hydroxydecanoyl-[acyl-carrier protein] + NADP(+)  (intracellular)
   Genes: OOM_0680 or OOM_0818 or OOM_0915
   KEGG R04534

15. (3R)-3-Hydroxybutanoyl-[acyl-carrier-protein] hydro-lyase (MNXR141_i), EC 2.3.1.85, 2.3.1.86, 4.2.1.58, 4.2.1.59, 4.2.1.60, 4.2.1.61
   H2O + trans-Dec-2-enoyl-[acp] <=> (3R)-3-Hydroxydecanoyl-[acyl-carrier protein]  (intracellular)
   Genes: OOM_0745
   KEGG R04535

16. (3R)-3-Hydroxyoctanoyl-[acyl-carrier-protein]:NADP+ oxidoreductase (MNXR196_i), EC 1.1.1.100, 2.3.1.85, 2.3.1.86
   H(+) + 3-Oxooctanoyl-[acp] + NADPH <=> (3R)-3-Hydroxyoctanoyl-[acyl-carrier protein] + NADP(+)  (intracellular)
   Genes: OOM_0680 or OOM_0818 or OOM_0915
   KEGG R04536

17. (3R)-3-Hydroxybutanoyl-[acyl-carrier-protein] hydro-lyase (MNXR152_i), EC 2.3.1.85, 2.3.1.86, 4.2.1.58, 4.2.1.59, 4.2.1.61
   H2O + trans-Oct-2-enoyl-[acp] <=> (3R)-3-Hydroxyoctanoyl-[acyl-carrier protein]  (intracellular)
   Genes: OOM_0745
   KEGG R04537

18. (3R)-3-Hydroxyhexanoyl-[acyl-carrier-protein]:NADP+ oxidoreductase (MNXR195_i), EC 1.1.1.100, 2.3.1.85, 2.3.1.86
   H(+) + 3-Oxohexanoyl-[acp] + NADPH <=> (R)-3-Hydroxyhexanoyl-[acp] + NADP(+)  (intracellular)
   Genes: OOM_0680 or OOM_0818 or OOM_0915
   KEGG R04953

19. (3R)-3-Hydroxybutanoyl-[acyl-carrier-protein] hydro-lyase (MNXR151_i), EC 2.3.1.85, 2.3.1.86, 4.2.1.58, 4.2.1.59
   H2O + trans-Hex-2-enoyl-[acp] <=> (R)-3-Hydroxyhexanoyl-[acp]  (intracellular)
   Genes: OOM_0745
   KEGG R04954

20. (3R)-3-Hydroxybutanoyl-[acyl-carrier protein]:NADP+ oxidoreductase (MNXR15709_i), EC 1.1.1.100, 2.3.1.85, 2.3.1.86
   H(+) + acetoacetyl-[acyl-carrier protein] + NADPH <=> NADP(+) + (3R)-3-Hydroxybutanoyl-[acyl-carrier protein]  (intracellular)
   Genes: OOM_0680 or OOM_0818 or OOM_0915
   KEGG R04533

21. (3R)-3-Hydroxybutanoyl-[acyl-carrier-protein] hydro-lyase (MNXR7646_i), EC 4.2.1.58, 4.2.1.59
   H2O + But-2-enoyl-[acyl-carrier protein] <=> (3R)-3-Hydroxybutanoyl-[acyl-carrier protein]  (intracellular)
   Genes: OOM_0745
   KEGG R04428

22. Tetradecanoyl-[acyl-carrier protein]:malonyl-CoA C-acyltransferase(decarboxylating, oxoacyl- and enoyl-reducing and thioester-hydrolysing) (MNXR1832_i), EC 1.3.1.10, 2.3.1.85
   H(+) + trans-Tetradec-2-enoyl-[acp] + NADPH <=> NADP(+) + myristoyl-[acyl-carrier protein]  (intracellular)
   Genes: OOM_1600
   KEGG R04967

23. Tetradecanoyl-[acyl-carrier protein]:malonyl-[acyl-carrier-protein] C-acyltransferase (decarboxylating) (MNXR36129_i), EC 2.3.1.179, 2.3.1.180, 2.3.1.41, 2.3.1.85, 2.3.1.86
   CO(2) + 3-oxopalmitoyl-[acyl-carrier protein] + holo-[acyl-carrier protein] <=> carboxyacetyl-[acyl-carrier protein] + myristoyl-[acyl-carrier protein]  (intracellular)
   Genes: OOM_0681 or OOM_0913 or OOM_0678
   KEGG R04968

24. Acyl-[acyl-carrier-protein]:malonyl-[acyl-carrier-protein] C-acyltransferase (decarboxylating) (MNXR36022_i), EC 2.3.1.179, 2.3.1.180, 2.3.1.41, 2.3.1.85, 2.3.1.86
   acetyl-[acyl-carrier protein] + carboxyacetyl-[acyl-carrier protein] <=> acetoacetyl-[acyl-carrier protein] + CO(2) + holo-[acyl-carrier protein]  (intracellular)
   Genes: OOM_0794 or OOM_0917 or OOM_0678 or OOM_0681 or OOM_0913
   KEGG R04355

25. acetyl-CoA:[acyl-carrier-protein] S-acetyltransferase (MNXR35617_i), EC 2.3.1.179, 2.3.1.180, 2.3.1.38, 2.3.1.41, 2.3.1.85, 2.3.1.86
   CoA + acetyl-[acyl-carrier protein] <=> acetyl-CoA(4-) + holo-[acyl-carrier protein]  (intracellular)
   Genes: OOM_0794 or OOM_0917
   KEGG R01624

26. dodecanoyl-[acyl-carrier-protein]:malonyl-[acyl-carrier-protein] C-acyltransferase (decarboxylating) (MNXR54913_i), EC 2.3.1.179, 2.3.1.180, 2.3.1.41, 2.3.1.85, 2.3.1.86
   CO(2) + 3-Oxotetradecanoyl-[acp] + holo-[acyl-carrier protein] <=> carboxyacetyl-[acyl-carrier protein] + a dodecanoyl-[acp]  (intracellular)
   Genes: OOM_0681 or OOM_0913 or OOM_0678
   KEGG R04726

27. Dodecanoyl-[acyl-carrier protein]:malonyl-CoA C-acyltransferase(decarboxylating, oxoacyl- and enoyl-reducing) (MNXR55308_i), EC 1.3.1.9, 2.3.1.86
   H(+) + NADH(2-) + trans-Dodec-2-enoyl-[acp] <=> a dodecanoyl-[acp] + NAD(+)  (intracellular)
   Genes: OOM_1600
   KEGG R04724

28. Dodecanoyl-[acyl-carrier protein]: malonyl-CoA C-acyltransferase(decarboxylating, oxoacyl- and enoyl-reducing and thioester-hydrolysing) (MNXR55309_i), EC 1.3.1.10, 2.3.1.85
   H(+) + trans-Dodec-2-enoyl-[acp] + NADPH <=> NADP(+) + a dodecanoyl-[acp]  (intracellular)
   Genes: OOM_1600
   KEGG R04725

29. Decanoyl-[acyl-carrier protein]:malonyl-CoA C-acyltransferase(decarboxylating, oxoacyl- and enoyl-reducing and thioester-hydrolysing) (MNXR1826_i), EC 1.3.1.10, 2.3.1.85
   H(+) + trans-Dec-2-enoyl-[acp] + NADPH <=> decanoyl-[acyl-carrier protein] + NADP(+)  (intracellular)
   Genes: OOM_1600
   KEGG R04962

30. Decanoyl-[acyl-carrier protein]:malonyl-[acyl-carrier-protein] C-acyltransferase (decarboxylating) (MNXR36128_i), EC 2.3.1.179, 2.3.1.180, 2.3.1.41, 2.3.1.85, 2.3.1.86
   CO(2) + 3-Oxododecanoyl-[acp] + holo-[acyl-carrier protein] <=> decanoyl-[acyl-carrier protein] + carboxyacetyl-[acyl-carrier protein]  (intracellular)
   Genes: OOM_0681 or OOM_0913 or OOM_0678
   KEGG R04963

31. Decanoyl-[acyl-carrier protein]:malonyl-CoA C-acyltransferase(decarboxylating, oxoacyl- and enoyl-reducing) (MNXR1825_i), EC 1.3.1.9, 2.3.1.86
   H(+) + NADH(2-) + trans-Dec-2-enoyl-[acp] <=> decanoyl-[acyl-carrier protein] + NAD(+)  (intracellular)
   Genes: OOM_1600
   KEGG R04961

32. Tetradecanoyl-[acyl-carrier protein]:malonyl-CoA C-acyltransferase(decarboxylating, oxoacyl- and enoyl-reducing) (MNXR1831_i), EC 1.3.1.9, 2.3.1.86
   H(+) + NADH(2-) + trans-Tetradec-2-enoyl-[acp] <=> myristoyl-[acyl-carrier protein] + NAD(+)  (intracellular)
   Genes: OOM_1600
   KEGG R04966

33. Octanoyl-[acyl-carrier protein]:malonyl-CoA C-acyltransferase(decarboxylating, oxoacyl- and enoyl-reducing) (MNXR1847_i), EC 1.3.1.9, 2.3.1.86
   H(+) + NADH(2-) + trans-Oct-2-enoyl-[acp] <=> NAD(+) + octanoyl-[acyl-carrier protein]  (intracellular)
   Genes: OOM_1600
   KEGG R04958

34. Hexanoyl-[acyl-carrier protein]:malonyl-CoA C-acyltransferase(decarboxylating, oxoacyl- and enoyl-reducing) (MNXR1845_i), EC 1.3.1.9, 2.3.1.86
   H(+) + NADH(2-) + trans-Hex-2-enoyl-[acp] <=> Hexanoyl-[acp] + NAD(+)  (intracellular)
   Genes: OOM_1600
   KEGG R04955

35. hexanoyl-[acyl-carrier protein]:malonyl-[acyl-carrier-protein] C-acyltransferase (decarboxylating) (MNXR36126_i), EC 2.3.1.179, 2.3.1.180, 2.3.1.41, 2.3.1.85, 2.3.1.86
   CO(2) + 3-Oxooctanoyl-[acp] + holo-[acyl-carrier protein] <=> carboxyacetyl-[acyl-carrier protein] + Hexanoyl-[acp]  (intracellular)
   Genes: OOM_0681 or OOM_0913 or OOM_0678
   KEGG R04957

36. Hexanoyl-[acyl-carrier protein]:oxoacyl- and enoyl-reducing and thioester-hydrolysing) (MNXR1846_i), EC 1.3.1.10, 2.3.1.85
   H(+) + trans-Hex-2-enoyl-[acp] + NADPH <=> Hexanoyl-[acp] + NADP(+)  (intracellular)
   Genes: OOM_1600
   KEGG R04956

37. Octanoyl-[acyl-carrier protein]:malonyl-CoA C-acyltransferase(decarboxylating, oxoacyl- and enoyl-reducing and thioester-hydrolysing) (MNXR1848_i), EC 1.3.1.10, 2.3.1.85
   H(+) + trans-Oct-2-enoyl-[acp] + NADPH <=> NADP(+) + octanoyl-[acyl-carrier protein]  (intracellular)
   Genes: OOM_1600
   KEGG R04959

38. Butyryl-[acyl-carrier protein]:malonyl-CoA C-acyltransferase(decarboxylating, oxoacyl- and enoyl-reducing and thioester-hydrolysing) (MNXR1844_i), EC 1.3.1.10
   H(+) + But-2-enoyl-[acyl-carrier protein] + NADPH <=> Butyryl-[acp] + NADP(+)  (intracellular)
   Genes: OOM_1600
   KEGG R04430

39. butyryl-[acyl-carrier protein]:malonyl-[acyl-carrier-protein] C-acyltransferase (decarboxylating) (MNXR36125_i), EC 2.3.1.179, 2.3.1.180, 2.3.1.41, 2.3.1.85, 2.3.1.86
   CO(2) + 3-Oxohexanoyl-[acp] + holo-[acyl-carrier protein] <=> carboxyacetyl-[acyl-carrier protein] + Butyryl-[acp]  (intracellular)
   Genes: OOM_0681 or OOM_0913 or OOM_0678
   KEGG R04952

40. Butyryl-[acyl-carrier protein]:malonyl-CoA C-acyltransferase(decarboxylating, oxoacyl- and enoyl-reducing) (MNXR1843_i), EC 1.3.1.9, 2.3.1.86
   H(+) + NADH(2-) + But-2-enoyl-[acyl-carrier protein] <=> Butyryl-[acp] + NAD(+)  (intracellular)
   Genes: OOM_1600
   KEGG R04429

41. Octanoyl-[acyl-carrier protein]:malonyl-[acyl-carrier-protein] C-acyltransferase (decarboxylating) (MNXR36127_i), EC 2.3.1.179, 2.3.1.180, 2.3.1.41, 2.3.1.85, 2.3.1.86
   CO(2) + 3-Oxodecanoyl-[acp] + holo-[acyl-carrier protein] <=> carboxyacetyl-[acyl-carrier protein] + octanoyl-[acyl-carrier protein]  (intracellular)
   Genes: OOM_0681 or OOM_0913 or OOM_0678
   KEGG R04960

42. Malonyl-CoA:[acyl-carrier-protein] S-malonyltransferase (MNXR35619_i), EC 2.3.1.0, 2.3.1.39, 2.3.1.85, 2.3.1.86
   CoA + carboxyacetyl-[acyl-carrier protein] <=> malonyl-CoA(5-) + holo-[acyl-carrier protein]  (intracellular)
   Genes: OOM_0916
   KEGG R01626

43. Acetyl-CoA:carbon-dioxide ligase (ADP-forming) (MNXR358_i), EC 6.4.1.2
   H(+) + malonyl-CoA(5-) + ADP + phosphate <=> acetyl-CoA(4-) + ATP + bicarbonate  (intracellular)
   Genes: OOM_0262 or OOM_0718 or OOM_1141 or OOM_1142
   KEGG R00742

44. Palmitate:CoA ligase (AMP-forming) (MNXR2003_i), EC 6.2.1.12, 6.2.1.3
   diphosphate(3-) + AMP + palmitoyl-CoA <=> palmitate + CoA + ATP  (intracellular)
   Genes: OOM_0485 or OOM_0801
   KEGG R01280